Pathway: Drug metabolism - other enzymes - Pseudopodoces humilis (Tibetan ground-tit)
KEGG pathway phi00983
Organism: Pseudopodoces humilis (Tibetan ground-tit) (Eukaryotes > Animals > Birds > Passeriformes)
The steps and any description are KEGG's general ones. This genome's genes are matched to them by orthology.
Class: Metabolism > Xenobiotics biodegradation and metabolism

[Reactions]
Capecitabine (JAN/USP/INN) => 5'-Deoxy-5-fluorocytidine. Capecitabine + H2O <=> 5'-Deoxy-5-fluorocytidine + 1-Pentanol + CO2 (R08220, EC 3.1.1.1). Catalysed by carboxylesterase 1: LOC102108247 (102108247); carboxylesterase 2: CES2 (102111003).
5'-Deoxy-5-fluorocytidine => Doxifluridine (JP19/INN). 5'-Deoxy-5-fluorocytidine + H2O <=> 5'-Deoxy-5-fluorouridine + Ammonia (R08221, EC 3.5.4.5). Catalysed by cytidine deaminase: CDA (102103814); cytidine deaminase: CDADC1 (102104434).
Doxifluridine (JP19/INN) => Fluorouracil (JP19/USP/INN). 5'-Deoxy-5-fluorouridine + Orthophosphate <=> 5-FU + 5-Deoxyribose-1-phosphate (R08222, EC 2.4.2.4). Catalysed by thymidine phosphorylase: TYMP (102112523).
Fluorouracil (JP19/USP/INN) => 5,6-Dihydro-5-fluorouracil. 5-FU + NADPH + H+ <=> 5,6-Dihydro-5-fluorouracil + NADP+ (R08226, EC 1.3.1.2). Catalysed by dihydropyrimidine dehydrogenase (NADP+): DPYD (102101448).
5,6-Dihydro-5-fluorouracil => alpha-Fluoro-beta-ureidopropionic acid. 5,6-Dihydro-5-fluorouracil + H2O <=> alpha-Fluoro-beta-ureidopropionic acid (R08227, EC 3.5.2.2). Catalysed by dihydropyrimidinase: DPYS (102114640).
alpha-Fluoro-beta-ureidopropionic acid => alpha-Fluoro-beta-alanine. alpha-Fluoro-beta-ureidopropionic acid + H2O <=> alpha-Fluoro-beta-alanine + CO2 + Ammonia (R08228, EC 3.5.1.6). Catalysed by beta-ureidopropionase: UPB1 (102100917).
Fluorouracil (JP19/USP/INN) <=> 5-Fluorouridine. 5-FU + alpha-D-Ribose 1-phosphate <=> 5-Fluorouridine + Orthophosphate (R08229, EC 2.4.2.3). Catalysed by uridine phosphorylase: UPP1 (102107064), UPP2 (102110071).
5-Fluorouridine => 5-Fluorouridine monophosphate. 5-Fluorouridine + ATP <=> 5-Fluorouridine monophosphate + ADP (R08232, EC 2.7.1.48). Catalysed by uridine kinase: UCK2 (102100019), UCK1 (102101285), LOC102105518 (102105518), UCKL1 (102108814).
5-Fluorouridine monophosphate => 5-Fluorouridine diphosphate. ATP + 5-Fluorouridine monophosphate <=> ADP + 5-Fluorouridine diphosphate (R11891, EC 2.7.4.14). Catalysed by UMP-CMP kinase: CMPK1 (102099991).
5-Fluorouridine diphosphate => 5-Fluorodeoxyuridine diphosphate. 5-Fluorodeoxyuridine diphosphate + Thioredoxin disulfide + H2O <=> 5-Fluorouridine diphosphate + Thioredoxin (R11893, EC 1.17.4.1). Catalysed by ribonucleoside-diphosphate reductase subunit M1: RRM1 (102102024); ribonucleoside-diphosphate reductase subunit M2: RRM2 (102105482), RRM2B (102105901).
5-Fluorodeoxyuridine diphosphate => 5-Fluorodeoxyuridine triphosphate. ATP + 5-Fluorodeoxyuridine diphosphate <=> ADP + 5-Fluorodeoxyuridine triphosphate (R11895, EC 2.7.4.6). Catalysed by nucleoside-diphosphate kinase: NME3 (102101831), 102109073, 102109256, NME6 (102109563), NME4 (102113373), NME7 (102113928).
5-Fluorodeoxyuridine triphosphate => 5-Fluorodeoxyuridine monophosphate. 5-Fluorodeoxyuridine triphosphate + H2O <=> 5-Fluorodeoxyuridine monophosphate + Diphosphate (R11896, EC 3.6.1.23). Catalysed by dUTP diphosphatase: DUT (102102680).
5-Fluorodeoxyuridine monophosphate => 5-Fluorodeoxyuridine diphosphate. ATP + 5-Fluorodeoxyuridine monophosphate <=> ADP + 5-Fluorodeoxyuridine diphosphate (R11892, EC 2.7.4.14). Catalysed by UMP-CMP kinase: CMPK1.
5-Fluorouridine diphosphate => 5-Fluorouridine triphosphate. ATP + 5-Fluorouridine diphosphate <=> ADP + 5-Fluorouridine triphosphate (R11894, EC 2.7.4.6). Catalysed by nucleoside-diphosphate kinase: NME3, 102109073, 102109256, NME6, NME4, NME7.
Fluorouracil (JP19/USP/INN) <=> Floxuridine (USP/INN). 5-FU + 2-Deoxy-D-ribose 1-phosphate <=> 5-Fluorodeoxyuridine + Orthophosphate (R08230, EC 2.4.2.4). Catalysed by thymidine phosphorylase: TYMP.
Floxuridine (USP/INN) => 5-Fluorodeoxyuridine monophosphate. 5-Fluorodeoxyuridine + ATP <=> 5-Fluorodeoxyuridine monophosphate + ADP (R08233, EC 2.7.1.21). Catalysed by thymidine kinase: TK1 (102107197), TK2 (102111849).
Fluorouracil (JP19/USP/INN) => 5-Fluorouridine monophosphate. 5-FU + 5-Phospho-alpha-D-ribose 1-diphosphate <=> 5-Fluorouridine monophosphate + Diphosphate (R08231, EC 2.4.2.10). Catalysed by uridine monophosphate synthetase: UMPS (102106605).
Mercaptopurine (INN) => 6-Thiourate. 6-Mercaptopurine + 2 H2O + 2 Oxygen <=> 6-Thiourate + 2 Hydrogen peroxide (R08235, EC 1.17.3.2). Catalysed by xanthine dehydrogenase/oxidase: XDH (102106931).
Mercaptopurine (INN) => 6-Methylmercaptopurine. 6-Mercaptopurine + S-Adenosyl-L-methionine <=> 6-Methylmercaptopurine + S-Adenosyl-L-homocysteine (R08236, EC 2.1.1.67). Catalysed by thiopurine S-methyltransferase: TPMT (102100607).
6-Methylmercaptopurine => 6-Methylthiopurine 5'-monophosphate ribonucleotide. 6-Methylmercaptopurine + 5-Phospho-alpha-D-ribose 1-diphosphate <=> 6-Methylthiopurine 5'-monophosphate ribonucleotide + Diphosphate (R08238, EC 2.4.2.8). Catalysed by hypoxanthine phosphoribosyltransferase: HPRT1 (102105932), 102108426.
Mercaptopurine (INN) => 6-Thioinosine-5'-monophosphate. 6-Mercaptopurine + 5-Phospho-alpha-D-ribose 1-diphosphate <=> 6-Thioinosine-5'-monophosphate + Diphosphate (R08237, EC 2.4.2.8). Catalysed by hypoxanthine phosphoribosyltransferase: HPRT1, 102108426.
6-Thioinosine-5'-monophosphate => 6-Methylthiopurine 5'-monophosphate ribonucleotide. 6-Thioinosine-5'-monophosphate + S-Adenosyl-L-methionine <=> 6-Methylthiopurine 5'-monophosphate ribonucleotide + S-Adenosyl-L-homocysteine (R08239, EC 2.1.1.67). Catalysed by thiopurine S-methyltransferase: TPMT.
6-Thioinosine-5'-monophosphate => 6-Thioxanthine 5'-monophosphate. 6-Thioinosine-5'-monophosphate + NAD+ + H2O <=> 6-Thioxanthine 5'-monophosphate + NADH + H+ (R08240, EC 1.1.1.205). Catalysed by IMP dehydrogenase: IMPDH2 (102103545), IMPDH1 (102110866).
6-Thioxanthine 5'-monophosphate => 6-Thioguanosine monophosphate. 6-Thioxanthine 5'-monophosphate + ATP + L-Glutamine + H2O <=> 6-Thioguanosine monophosphate + AMP + Diphosphate + L-Glutamate (R08244, EC 6.3.5.2). Catalysed by GMP synthase (glutamine-hydrolysing): GMPS (102110147).
6-Thioguanosine monophosphate => 6-Methylthioguanosine monophosphate. 6-Thioguanosine monophosphate + S-Adenosyl-L-methionine <=> 6-Methylthioguanosine monophosphate + S-Adenosyl-L-homocysteine (R08246, EC 2.1.1.67). Catalysed by thiopurine S-methyltransferase: TPMT.
6-Mercaptopurine ribonucleoside triphosphate => 6-Thioinosine-5'-monophosphate. 6-Mercaptopurine ribonucleoside triphosphate + H2O <=> 6-Thioinosine-5'-monophosphate + Diphosphate (R08243, EC 3.6.1.66). Catalysed by XTP/dITP diphosphohydrolase: ITPA (102111896).
Tioguanine (INN) => 6-Thioguanosine monophosphate. Thioguanine + 5-Phospho-alpha-D-ribose 1-diphosphate <=> 6-Thioguanosine monophosphate + Diphosphate (R08245, EC 2.4.2.8). Catalysed by hypoxanthine phosphoribosyltransferase: HPRT1, 102108426.
Isoniazid (JP19/USP/INN) => N-Acetylisoniazid. Acetyl-CoA + Isoniazid <=> CoA + N-Acetylisoniazid (R08248, EC 2.3.1.5). Catalysed by arylamine N-acetyltransferase: 102102516, 102102700, 102102890.
N-Acetylisoniazid => Isonicotinic acid + Acetylhydrazine. N-Acetylisoniazid + H2O <=> Acetylhydrazine + Isonicotinic acid (R08249, EC 3.1.1.1). Catalysed by carboxylesterase 1: LOC102108247.
Acetylhydrazine => N,N'-Diacetylhydrazine. Acetyl-CoA + Acetylhydrazine <=> CoA + N,N'-Diacetylhydrazine (R08250, EC 2.3.1.5). Catalysed by arylamine N-acetyltransferase: 102102516, 102102700, 102102890.
Hydrazine => Acetylhydrazine. Acetyl-CoA + Hydrazine <=> CoA + Acetylhydrazine (R11902, EC 2.3.1.5). Catalysed by arylamine N-acetyltransferase: 102102516, 102102700, 102102890.
Hepatotoxins => R-S-Glutathione. Hepatotoxins + Glutathione <=> R-S-Glutathione (R11905, EC 2.5.1.18). Catalysed by glutathione S-transferase: MGST3 (102099464), 102099777, 102103312, GSTT2B (102103495), 102103656, 102103843, 102106672, MGST1 (102107308), 102110419, 102112610, 102113059, 102113250.
Isoniazid (JP19/USP/INN) => Hydrazine + Isonicotinic acid. Isoniazid + H2O <=> Isonicotinic acid + Hydrazine (R08251, EC 3.1.1.1). Catalysed by carboxylesterase 1: LOC102108247.
Irinotecan (INN) => SN-38. Irinotecan + H2O <=> SN-38 + 1,4'-Bipiperidine-1'-carboxylic acid (R08255, EC 3.1.1.1). Catalysed by carboxylesterase 1: LOC102108247; carboxylesterase 2: CES2.
SN-38 => SN38 glucuronide. SN-38 + UDP-glucuronate <=> SN38 glucuronide + UDP (R08259, EC 2.4.1.17). Catalysed by glucuronosyltransferase: 102109386, 102110113, 102110485, 102114339, 106628803.
SN38 glucuronide => SN-38. SN38 glucuronide + H2O <=> SN-38 + D-Glucuronate (R08260, EC 3.2.1.31). Catalysed by beta-glucuronidase: GUSB (102099635).
NPC => SN-38. NPC + H2O <=> SN-38 + 4-Amino-1-piperidinecarboxylic acid (R08258, EC 3.1.1.1). Catalysed by carboxylesterase 1: LOC102108247; carboxylesterase 2: CES2.
